MapMan bin: Protein homeostasis > ubiquitin-proteasome system > ubiquitin-fold protein conjugation > ubiquitin conjugation (ubiquitylation) > ubiquitin-ligase E3 activities > RING-domain E3 ligase activities > E3 ubiquitin ligase (DA2)
Species: Sequoiadendron giganteum
Database: MapMan bin assignment (PLAZA 5.0)
Identifier: 19.2.2.1.4.3.6
Parent bin: Protein homeostasis > ubiquitin-proteasome system > ubiquitin-fold protein conjugation > ubiquitin conjugation (ubiquitylation) > ubiquitin-ligase E3 activities > RING-domain E3 ligase activities

Genes assigned to this bin (1):
- SEGI_26890
